Organism: Manihot esculenta
Source: CassavaCyc table of unknown date (computationally predicted pathway/genome database)

Steps:
1. ammonium + L-glutamate + ATP => H+ + L-glutamine + ADP + phosphate (EC 6.3.1.2)
   enzyme: glutamine synthetase, encoded by Manes.01G119500, Manes.02G077900, Manes.03G186600, Manes.04G061000, Manes.08G013600, Manes.08G013700
2. 2-oxoglutarate + L-glutamine + 2 reduced ferredoxin [iron-sulfur] cluster + 2 H+ => 2 L-glutamate + 2 oxidized ferredoxin [iron-sulfur] cluster (EC 1.4.7.1)
   enzyme: glutamate synthase (ferredoxin), encoded by Manes.09G005600

Genes (7): Manes.01G119500, Manes.02G077900, Manes.03G186600, Manes.04G061000, Manes.08G013600, Manes.08G013700, Manes.09G005600

This is the pathway ammonia assimilation cycle II

Identifier: PWY-6964
Synonyms: GS/GOGAT pathway
Pathway class: Ammonia Assimilation
Part of: superpathway of ammonia assimilation (plants)
Evidence in the reference record: computational

Summary (from the reference record of this pathway):
The primary nitrogen assimilation routes in photosynthetic eukaryotes and prokaryotes are nitrogen fixation, nitrate assimilation, and ammonia assimilation. Ammonia is liberated by photorespiration, protein and amino acid metabolism, and the breakdown of nitrogen transport compounds. The rate of ammonia generation during photorespiration is about 10 times the rate of nitrate assimilation. The ammonia released from photorespiration is immediately re-assimilated via the ammonia assimilation cycle. The net result of this cycle is the conversion of one molecule of ammonia to one molecule of glutamate at the expense of one ATP molecule. The pathway includes two steps catalyzed by glutamine synthetase (GS) and glutamate synthase (also known as glutamine oxoglutarate aminotansferase or GOGAT), and thus is often referred to as the GS/GOGAT pathway. Two types of GOGAT are known in photosynthetic organisms - NADH-dependent, and ferredoxin-dependent. NADH-GOGAT is found in the nucleus of vascular plants, fungi, and diatoms (see ammonia assimilation cycle I). The ferredoxin-dependent enzyme is only found in Cyanobacteria and photosynthetic eukaryotes (this pathway). An NADPH-dependent version of GOGAT is found in non-photosynthetic bacteria and archaea (see ammonia assimilation cycle III).
